Neuroactive ligand signaling - Trachymyrmex cornetzi
KEGG pathway tcz04082
Organism: Trachymyrmex cornetzi (Eukaryotes > Animals > Insects > Hymenoptera)
Projected from a reference pathway through KEGG orthologs, so not all of it need apply to this organism.
Only part of this genome's gene assignments is listed here.
Class: Environmental Information Processing > Signaling molecules and interaction

[Interactions and regulation (reference wiring, genes placed by orthology)]
- L-Glutamate is linked to mGluR/108764359 [GRM8], Nmdar1/108764266 [GRIN3A], GluRIB/108758132 [GRIA2] and 108770979 [SLC1A3] (relation type not given).
- mGluR/108764359 [GRM8] activates Gbeta5 group (Gbeta5, Galphai, Gbeta13F, Ggamma30A).
- Gbeta5 group inhibits Adcy2 group (Adcy2, Ac3, Adcy8, Ac13E, 108771006 [ADCY5]).
- Calcium cation/Sodium cation is linked to Nmdar1/108764266 [GRIN3A] (relation type not given).
- Sodium cation is linked to GluRIB/108758132 [GRIA2] (relation type not given).
- Galphas activates Adcy2 group.
- Adcy2 group is linked to Pka-C1 via 3',5'-Cyclic AMP.
- 4-Aminobutanoate is linked to Rdl/Lcch3/108768382 [GABRA] (relation type not given).
- Glycine is linked to pHCl-1 (relation type not given).
- Cl- is linked to pHCl-1 (relation type not given).
- 4-Aminobutanoate is linked to VGAT (relation type not given).
- Glycine is linked to VGAT (relation type not given).
- Adenosine is linked to 108766144 [ADORA2A] (relation type not given).
- 108766144 [ADORA2A] activates Gbeta5 group.
- Dopamine is linked to Dop1, 108761771 [DRD2] and DAT (relation type not given).
- Dop1 activates Galphaq.
- 108761771 [DRD2] activates Gbeta5 group.
- Gbeta5 group inhibits 108771006 [ADCY5].
- Galphas activates 108771006 [ADCY5].
- 108771006 [ADCY5] is linked to Pka-C1 via 3',5'-Cyclic AMP.
- Serotonin is linked to 5-HT2B, 5-HT7 and 5-HT1 (relation type not given).
- 5-HT1 activates Gbeta5 group.
- 5-HT7 activates Galphas.
- 5-HT2B activates Galphaq.

[Genes]
- VAChT (108759065): choline O-acetyltransferase [K00623; EC 2.3.1.6]
- Pkc53E (108761130): classical protein kinase C alpha type [K02677; EC 2.7.11.13]
- Dop1 (108761260): dopamine receptor D1 [K04144]
- 108761771: dopamine receptor D2 [K04145]
- 5-HT1 (108767565): 5-hydroxytryptamine receptor 1 [K04153]
- 5-HT2B (108759351): LOW QUALITY PROTEIN: uncharacterized protein LOC108759351 [K04157]
- 5-HT7 (108760854): 5-hydroxytryptamine receptor 7 [K04163]
- 108766144: adenosine receptor A2a [K04266]
- Pka-C1 (108770473): cAMP-dependent protein kinase catalytic subunit [K04345; EC 2.7.11.11]
- Gbeta13F (108764324): guanine nucleotide-binding protein G(I)/G(S)/G(T) subunit beta-1 [K04536]
- Gbeta5 (108763710): guanine nucleotide-binding protein subunit beta-5 [K04539]
- Ggamma30A (108769271): guanine nucleotide-binding protein G(I)/G(S)/G(O) subunit gamma-13 [K04547]
- mGluR (108758191): metabotropic glutamate receptor 3 [K04606]
- 108764359: metabotropic glutamate receptor 8 [K04610]
- Galphai (108758069): guanine nucleotide-binding protein G(i) subunit alpha [K04630]
- Galphas (108762840): guanine nucleotide-binding protein G(s) subunit alpha [K04632]
- Galphaq (108764316): guanine nucleotide-binding protein G(q) subunit alpha [K04634]
- DAT (108767352): solute carrier family 6 (neurotransmitter transporter, dopamine) member 3 [K05036]
- 108768382: gamma-aminobutyric acid receptor subunit alpha [K05175]
- Rdl (108759785): gamma-aminobutyric acid receptor subunit beta [K05181]
- Lcch3 (108768409): LOW QUALITY PROTEIN: gamma-aminobutyric acid receptor subunit beta-like [K05181]
- pHCl-1 (108770640): glycine receptor alpha-3 [K05195]
- 108758132: glutamate receptor 2 [K05198]
- GluRIB (108759782): glutamate receptor 3 [K05199]
- Nmdar1 (108762095): glutamate receptor ionotropic, NMDA 1 [K05208]
- 108764266: glutamate receptor ionotropic, NMDA 3A [K05213]
- 108770979: solute carrier family 1 (glial high affinity glutamate transporter), member 3 [K05614]
- Adcy2 (108769605): adenylate cyclase 2 [K08042; EC 4.6.1.1]
- Ac3 (108758442): adenylate cyclase 3 [K08043; EC 4.6.1.1]
- 108771006: adenylate cyclase 5 [K08045; EC 4.6.1.1]
- Adcy8 (108765850): adenylate cyclase 8 [K08048; EC 4.6.1.1]
- Ac13E (108761170): adenylate cyclase 9 [K08049; EC 4.6.1.1]
- ChT (108759068): high-affinity choline transporter 1 [K14387]
- VGAT (108764119): solute carrier family 32 (vesicular inhibitory amino acid transporter) [K15015]
